Coenzyme metabolism > tetrapyrrol biosynthesis > protoporphyrin IX formation > coproporphyrinogen III oxidase activities > oxygen-dependent coproporphyrinogen III oxidase (HemF)
Fragaria vesca, MapMan bin assignment (PLAZA 5.0)

Identifier: 7.12.4.2.1
Parent bin: Coenzyme metabolism > tetrapyrrol biosynthesis > protoporphyrin IX formation > coproporphyrinogen III oxidase activities

Genes assigned to this bin (1):
- FvH4_6g39170
